# Protein translocation > nucleus > nucleocytoplasmic transport > nuclear pore complex (NPC) > central subcomplex > nucleoporin (NUP62)

Organism: Fragaria vesca
Source: MapMan bin assignment (PLAZA 5.0)

Genes assigned to this bin (1):
- FvH4_7g10470

Identifier: 23.5.1.1.6.2
Parent bin: Protein translocation > nucleus > nucleocytoplasmic transport > nuclear pore complex (NPC) > central subcomplex
